A KEGG organism pathway
Organism: Oceanispirochaeta crateris (Prokaryotes > Bacteria > Spirochaetota > Oceanispirochaeta)
The steps and any description are KEGG's general ones. This genome's genes are matched to them by orthology.

Reactions:
ADP-glucose => Amylose. ADP-glucose + Amylose <=> ADP + Amylose (R02421, EC 2.4.1.21). Catalysed by starch synthase: glgA (EXM22_04025).
D-Glucose 1-phosphate => UDP-glucose. UTP + D-Glucose 1-phosphate <=> Diphosphate + UDP-glucose (R00289, EC 2.7.7.9). Catalysed by UTP--glucose-1-phosphate uridylyltransferase: galU (EXM22_02755).
Starch => D-Glucose 1-phosphate. Starch + Orthophosphate <=> Amylose + D-Glucose 1-phosphate (R02111, EC 2.4.1.1). Catalysed by glycogen phosphorylase: glgP (EXM22_16470).
D-Glucose => D-Glucose 6-phosphate. ATP + D-Glucose <=> ADP + D-Glucose 6-phosphate (R00299, EC 2.7.1.2). Catalysed by glucokinase: EXM22_00090.
beta-D-Glucose 1-phosphate <=> D-Glucose 6-phosphate (R11310, EC 5.4.2.6). Catalysed by beta-phosphoglucomutase: pgmB (EXM22_00870).
Cellobiose => D-Glucose. Cellobiose + H2O <=> 2 D-Glucose (R00306, EC 3.2.1.21). Catalysed by beta-glucosidase: EXM22_12705.
Cellodextrin => Cellobiose + D-Glucose. Cellodextrin + (n-2) H2O <=> (n-2) D-Glucose + Cellobiose (R02887, EC 3.2.1.21). Catalysed by beta-glucosidase: EXM22_12705.
Dextrin => D-Glucose. Dextrin + H2O <=> D-Glucose + Dextrin (R01791, EC 3.2.1.10). Catalysed by oligo-1,6-glucosidase: EXM22_00875.
Sucrose => D-Glucose + D-Fructose. Sucrose + H2O <=> D-Fructose + D-Glucose (R00801, EC 3.2.1.10, 3.2.1.26). Catalysed by oligo-1,6-glucosidase: EXM22_00875; beta-fructofuranosidase: EXM22_16830.
D-Fructose => D-Fructose 6-phosphate. ATP + D-Fructose <=> ADP + D-Fructose 6-phosphate (R00760, EC 2.7.1.4). Catalysed by fructokinase: EXM22_12185.
Sucrose <=> D-Fructose + D-Glucose 1-phosphate. Sucrose + Orthophosphate <=> D-Fructose + D-Glucose 1-phosphate (R00803, EC 2.4.1.7). Catalysed by sucrose phosphorylase: gtfA (EXM22_12730).
Sucrose 6-phosphate => D-Fructose + D-Glucose 6-phosphate. Sucrose 6-phosphate + H2O <=> D-Fructose + D-Glucose 6-phosphate (R03921, EC 3.2.1.26). Catalysed by beta-fructofuranosidase: EXM22_16830.
Isomaltose => D-Glucose. Isomaltose + H2O <=> alpha-D-Glucose + D-Glucose (R01718, EC 3.2.1.10). Catalysed by oligo-1,6-glucosidase: EXM22_00875.
beta-D-Glucoside => D-Glucose. beta-D-Glucoside + H2O <=> D-Glucose + ROH (R03527, EC 3.2.1.21). Catalysed by beta-glucosidase: EXM22_12705.

The pathway described above: Starch and sucrose metabolism - Oceanispirochaeta crateris
KEGG pathway ock00500
Class: Metabolism > Carbohydrate metabolism
